# Nutrient uptake > nitrogen assimilation > ammonium assimilation > glutamate synthase activities > NADH-dependent glutamate synthase (NADH-GOGAT)

Organism: Oryza sativa ssp. japonica
Source: MapMan bin assignment (PLAZA 5.0)

Genes assigned to this bin (2):
- LOC4324398 (glutamate synthase 1 [NADH], chloroplastic-like)
- LOC4339561 (glutamate synthase 2 [NADH], chloroplastic-like)

Identifier: 25.1.4.2.2
Parent bin: Nutrient uptake > nitrogen assimilation > ammonium assimilation > glutamate synthase activities
